5-phospho-alpha-D-ribose 1-diphosphate biosynthesis in Marinobacter daqiaonensis

Class: Metabolic intermediate biosynthesis. Proteins placed by automatic annotation (unreviewed entries).

Sub-pathway: 5-phospho-alpha-D-ribose 1-diphosphate from D-ribose 5-phosphate (route I)
Step 1 of 1: ribose-phosphate diphosphokinase (EC 2.7.6.1). Genes: prs (SAMN05216203_2689, A0A1I6J637)
  D-ribose 5-phosphate + ATP = 5-phospho-alpha-D-ribose 1-diphosphate + AMP + H(+) [RHEA:15609]
